Bacteriochlorophyll biosynthesis (light-independent) in Rhodopseudomonas faecalis

Class: Porphyrin-containing compound metabolism. Proteins placed by automatic annotation (unreviewed entries).

Member: ferredoxin:protochlorophyllide reductase (ATP-dependent) (EC 1.3.7.7). Genes: bchB (BJ122_110133, A0A318TDT3), bchL (BJ122_110135, A0A318TI96), bchN (BJ122_110132, A0A318TLQ0)
  chlorophyllide a + oxidized 2[4Fe-4S]-[ferredoxin] + 2 ADP + 2 phosphate = protochlorophyllide a + reduced 2[4Fe-4S]-[ferredoxin] + 2 ATP + 2 H2O [RHEA:28202]
Member: magnesium-protoporphyrin IX monomethyl ester (oxidative) cyclase (EC 1.14.13.81). Genes: acsF (BJ122_110142, A0A318TLR2)
  Mg-protoporphyrin IX 13-monomethyl ester + 3 NADPH + 3 O2 + 2 H(+) = 3,8-divinyl protochlorophyllide a + 3 NADP(+) + 5 H2O [RHEA:33235]
